Pathway: Degradation of flavonoids - Ectopseudomonas chengduensis
KEGG pathway pche00946
Organism: Ectopseudomonas chengduensis (Prokaryotes > Bacteria > other Gammaproteobacteria > Ectopseudomonas)
Derived from the reference map by orthology, which does not show that the pathway is active here.
Class: Metabolism > Biosynthesis of other secondary metabolites

## Reactions
Daidzin => Daidzein. Daidzin + H2O <=> Daidzein + beta-D-Glucose (R13051, EC 3.2.1.21). Catalysed by beta-glucosidase: bglX (QYM18_00760).
Genistin => Genistein. Genistin + H2O <=> Genistein + beta-D-Glucose (R13052, EC 3.2.1.21). Catalysed by beta-glucosidase: bglX.
Isoquercitrin => Quercetin. Isoquercitrin + H2O <=> Quercetin + beta-D-Glucose (R13065, EC 3.2.1.21). Catalysed by beta-glucosidase: bglX.
Naringenin 7-O-beta-D-glucoside => Naringenin. Naringenin 7-O-beta-D-glucoside + H2O <=> Naringenin + beta-D-Glucose (R13081, EC 3.2.1.21). Catalysed by beta-glucosidase: bglX.
